Path2Models BMID000000141880: Fructose and mannose metabolism
Organism: Mycobacterium ulcerans (strain Agy99)
13 reactions and 18 genes.
The model assigns no subsystems; reactions are grouped by the KEGG pathway of their KEGG reaction, so a group may be only a fragment of its pathway. Arrows are two-way because the pipeline did not curate directions.

reaction | equation | compartment | EC | gene rule | PMID
D-fructose-1,6-bisphosphate D-glyceraldehyde-3-phosphate-lyase (glycerone-phosphate-forming) | D-fructofuranose 1,6-bisphosphate(4-) <-> D-glyceraldehyde 3-phosphate + glycerone phosphate | intracellular | 4.1.2.13 | MUL_0103 or MetaCyc_GCUY_298_MONOMER | -
D-glyceraldehyde-3-phosphate aldose-ketose-isomerase | glycerone phosphate <-> D-glyceraldehyde 3-phosphate | intracellular | 5.3.1.1 | MUL_1830 or MetaCyc_GCUY_1998_MONOMER | -
D-Fructose 1-phosphate D-glyceraldehyde-3-phosphate-lyase | D-glyceraldehyde + glycerone phosphate <-> D-fructofuranose 1-phosphate(2-) | intracellular | 4.1.2.13 | MUL_0103 or MetaCyc_GCUY_298_MONOMER | -
L-Fuculose-1-phosphate lactaldehyde-lyase | (S)-lactaldehyde + glycerone phosphate <-> L-fuculose 1-phosphate(2-) | intracellular | 4.1.2.17 | MUL_0822 or MetaCyc_GCUY_1009_MONOMER | -
ATP:D-fructose-6-phosphate 1-phosphotransferase | H(+) + D-fructofuranose 1,6-bisphosphate(4-) + ADP <-> ATP + beta-D-fructofuranose 6-phosphate(2-) | intracellular | 2.7.1.11 | MUL_1940 or MUL_0180 or MetaCyc_GCUY_2108_MONOMER | -
D-Fructose-1,6-bisphosphate 1-phosphohydrolase | H2O + D-fructofuranose 1,6-bisphosphate(4-) <-> beta-D-fructofuranose 6-phosphate(2-) + phosphate | intracellular | 3.1.3.11 | MUL_0180 or MUL_1940 or MetaCyc_GCUY_376_MONOMER | -
ATP:D-fructose 6-phosphotransferase | H(+) + ADP + beta-D-fructofuranose 6-phosphate(2-) <-> beta-D-fructofuranose + ATP | intracellular | 2.7.1.1, 2.7.1.4 | MUL_4435 | -
D-mannose-6-phosphate aldose-ketose-isomerase | beta-D-fructofuranose 6-phosphate(2-) <-> D-mannopyranose 6-phosphate(2-) | intracellular | 5.3.1.8 | MUL_2600 or MetaCyc_GCUY_2747_MONOMER | -
D-mannose 6-phosphate 1,6-phosphomutase | alpha-D-mannose 1-phosphate(2-) <-> D-mannopyranose 6-phosphate(2-) | intracellular | 5.4.2.8 | MUL_2602 or MUL_2674 or MetaCyc_GCUY_2819_MONOMER | -
diphosphate:D-fructose-6-phosphate 1-phosphotransferase | H(+) + D-fructofuranose 1,6-bisphosphate(4-) + phosphate <-> diphosphate(3-) + beta-D-fructofuranose 6-phosphate(2-) | intracellular | 2.7.1.90 | MUL_0180 or MUL_1940 | -
beta-D-fructose-2,6-bisphosphate 2-phosphohydrolase | H2O + beta-D-fructofuranose 2,6-bisphosphate(4-) <-> beta-D-fructofuranose 6-phosphate(2-) + phosphate | intracellular | 3.1.3.25, 3.1.3.46 | MetaCyc_GCUY_4287_MONOMER | -
GTP:alpha-D-mannose-1-phosphate guanylyltransferase | H(+) + GTP + alpha-D-mannose 1-phosphate(2-) <-> diphosphate(3-) + GDP-alpha-D-mannose | intracellular | 2.7.7.13 | MUL_2610 | -
GDP:D-mannose-1-phosphate guanylyltransferase | H(+) + GDP-alpha-D-mannose + phosphate <-> H(+) + GDP(2-) + alpha-D-mannose 1-phosphate(2-) | intracellular | 2.7.7.22 | MUL_2610 | -